Vesicle trafficking > endocytic trafficking > Retromer-mediated protein recycling > Retromer complex > component VPS29
Brassica oleracea, MapMan bin assignment (PLAZA 5.0)

Identifier: 22.4.2.1.2
Parent bin: Vesicle trafficking > endocytic trafficking > Retromer-mediated protein recycling > Retromer complex

Genes assigned to this bin (2):
- BolC3t18970H
- BolC3t19499H
